Organism: Acer truncatum
Source: MapMan bin assignment (PLAZA 5.0)

Genes assigned to this bin (1):
- Atru.chr9.1458

MapMan bin: RNA biosynthesis > RNA polymerase II-dependent transcription > transcription initiation > TFIIh basal transcription factor complex > core module > component TFB5
Identifier: 15.3.3.5.1.7
Parent bin: RNA biosynthesis > RNA polymerase II-dependent transcription > transcription initiation > TFIIh basal transcription factor complex > core module
